Protein lipoylation via endogenous pathway in Marinobacterium aestuarii

Class: Protein modification. Proteins placed by automatic annotation (unreviewed entries).

Sub-pathway: protein N(6)-(lipoyl)lysine from octanoyl-[acyl-carrier-protein]
Step 1 of 2: lipoyl(octanoyl) transferase (EC 2.3.1.181). Genes: lipB (A8C75_02630, A0A1A9F5D7)
  octanoyl-[ACP] + L-lysyl-[protein] = N(6)-octanoyl-L-lysyl-[protein] + holo-[ACP] + H(+) [RHEA:17665]
Step 2 of 2: lipoyl synthase (EC 2.8.1.8). Genes: lipA (A8C75_02635, A0A1A9EVB3), lipA (A8C75_22695, A0A1A9F5H2)
  [[Fe-S] cluster scaffold protein carrying a second [4Fe-4S](2+) cluster] + N(6)-octanoyl-L-lysyl-[protein] + 2 oxidized [2Fe-2S]-[ferredoxin] + 2 S-adenosyl-L-methionine + 4 H(+) = [[Fe-S] cluster scaffold protein] + N(6)-[(R)-dihydrolipoyl]-L-lysyl-[protein] + 4 Fe(3+) + 2 hydrogen sulfide + 2 5'-deoxyadenosine + 2 L-methionine + 2 reduced [2Fe-2S]-[ferredoxin] [RHEA:16585]
